Pentose and glucuronate interconversion in Paludibaculum fermentans

Class: Carbohydrate metabolism. Proteins placed by automatic annotation (unreviewed entries).

Member: mannonate dehydratase (EC 4.2.1.8). Genes: IRI77_31700 (A0A7S7NQ79), IRI77_35470 (A0A7S7NQR4), IRI77_26485 (A0A7S7NYJ9), IRI77_12910 (A0A7S7NZ78), IRI77_25685 (A0A7S7SHQ6)
  D-mannonate = 2-dehydro-3-deoxy-D-gluconate + H2O [RHEA:20097]
Member: glucuronate isomerase (EC 5.3.1.12). Genes: uxaC (IRI77_04365, A0A7S7NT30)
  aldehydo-D-galacturonate = keto-D-tagaturonate [RHEA:27702]
  D-glucuronate = D-fructuronate [RHEA:13049]
